One subsystem of EMBL GEMs Actinomyces provencensis SN12, a genome-scale metabolic model of Actinomyces provencensis SN12: 67 reactions and 57 genes.
The model file names no subsystems; reactions are grouped by the subsystem or pathway that their identifiers have in BiGG, VMH, KEGG or MetaCyc, so a group may be only a fragment of its pathway.

- (S)-Propane-1,2-diol [extracellular space] ⇌ (S)-Propane-1,2-diol [cytosol]. S-Propane-1,2-diol facilitated transport, no gene assigned.
- 5-Dehydro-D-gluconate + H+ + NADPH ⇌ D-Gluconate + NADP+ in the cytosol. 5-dehydro-D-gluconate reductase (EC 1.1.1.69), encoded by WP_075892962.1.
- ATP + D-Gluconate → 6-Phospho-D-gluconate + ADP + H+ in the cytosol. Gluconokinase (EC 2.7.1.12), encoded by WP_075892134.1.
- N-Acetyl-D-mannosamine + ATP → N-Acetyl-D-mannosamine 6-phosphate + ADP + H+ in the cytosol. N-acetyl-D-mannosamine kinase (EC 2.7.1.60), encoded by WP_075889358.1 or WP_075891600.1.
- N-Acetyl-D-mannosamine 6-phosphate ⇌ N-Acetyl-D-glucosamine 6-phosphate in the cytosol. N-acetylmannosamine 6-phosphate epimerase (EC 5.1.3.9), no gene assigned.
- N-Acetyl-D-glucosamine 6-phosphate + H2O → Acetate + D-Glucosamine 6-phosphate in the cytosol. N-acetylglucosamine-6-phosphate deacetylase (EC 3.5.1.25), encoded by WP_075892525.1.
- D-Glucosamine 6-phosphate + H2O → D-Fructose 6-phosphate + Ammonium in the cytosol. Glucosamine-6-phosphate deaminase (EC 3.5.99.6), encoded by WP_075890624.1.
- D-Fructose 6-phosphate + H2O → D-Fructose + Phosphate in the cytosol. D-fructose 6-phosphate phosphatase, encoded by WP_078062587.1 or WP_078062601.1.
- ATP + D-Fructose → ADP + D-Fructose 6-phosphate + H+ in the cytosol. Hexokinase (D-fructose:ATP) (EC 2.7.1.4), encoded by WP_075888998.1.
- D-Mannose 6-phosphate ⇌ D-Fructose 6-phosphate in the cytosol. Mannose-6-phosphate isomerase (EC 5.3.1.8), encoded by WP_075889172.1 or WP_075891297.1 or WP_078062295.1 or WP_078062402.1.
- D-Glucose ⇌ D-Fructose in the cytosol. Xylose isomerase (EC 5.3.1.5), encoded by WP_075893116.1.
- L-Arginine + H2O → L-Citrulline + Ammonium in the cytosol. Arginine deiminase (EC 3.5.3.6), encoded by WP_075888402.1.
- H2O + Cyclic diguanosine monophosphate → H+ + 5-Phosphoguanylyl(3->5)guanosine in the cytosol. 3,5-cyclic-nucleotide phosphodiesterase, encoded by WP_075891265.1 or WP_075891606.1.
- ATP + Deoxyribose → 2-Deoxy-D-ribose 5-phosphate + ADP + H+ in the cytosol. Deoxyribokinase (EC 2.7.1.15), encoded by WP_075890411.1.
- 2-Deoxy-D-ribose 5-phosphate → Acetaldehyde + Glyceraldehyde 3-phosphate in the cytosol. Deoxyribose-phosphate aldolase (EC 4.1.2.4), encoded by WP_075889158.1 or WP_075890417.1.
- D-Tagatose 1,6-biphosphate ⇌ Dihydroxyacetone phosphate + Glyceraldehyde 3-phosphate in the cytosol. Tagatose-bisphosphate aldolase (EC 4.1.2.40), no gene assigned.
- D-tartrate → H2O + Oxaloacetate in the cytosol. D(-)-tartrate dehydratase (EC 4.2.1.81), encoded by WP_075890706.1.
- H2O + Sucrose 6-phosphate → D-Fructose + D-Glucose 6-phosphate in the cytosol. Beta-fructofuranosidase (EC 3.2.1.26), encoded by WP_075891899.1.
- D-Glucose 1-phosphate ⇌ D-Glucose 6-phosphate in the cytosol. Phosphoglucomutase (EC 5.4.2.5), encoded by WP_075889654.1 or WP_075890749.1 or WP_075892060.1.
- D-Glucose 6-phosphate + UDPglucose → H+ + Alpha,alpha'-Trehalose 6-phosphate + UDP in the cytosol. Alpha,alpha-trehalose-phosphate synthase (UDP-forming) (EC 2.4.1.15), no gene assigned.
- H2O + Alpha,alpha'-Trehalose 6-phosphate → D-Glucose 6-phosphate + D-Glucose in the cytosol. Trehalose-6-phosphate hydrolase (EC 3.2.1.93), encoded by WP_078062448.1.
- H2O + Alpha,alpha'-Trehalose 6-phosphate → Phosphate + Trehalose in the cytosol. Trehalose-phosphatase (EC 3.1.3.12), encoded by WP_078062426.1.
- Trehalose ⇌ Maltose in the cytosol. Maltose trehalose isomerase (EC 5.4.99.16), encoded by WP_078062141.1.
- Maltose + Maltotriose → D-Glucose + Maltotetraose in the cytosol. Amylomaltase (maltotriose) (EC 2.4.1.25), encoded by WP_075888606.1.
- Maltose + Maltotetraose → D-Glucose + Maltopentaose in the cytosol. Amylomaltase (maltotetraose) (EC 2.4.1.25), encoded by WP_075888606.1.
- Maltose + Maltopentaose → D-Glucose + Maltohexaose in the cytosol. Amylomaltase (maltopentaose) (EC 2.4.1.25), encoded by WP_075888606.1.
- Maltose + Maltohexaose → D-Glucose + Maltoheptaose in the cytosol. Amylomaltase (maltohexaose) (EC 2.4.1.25), encoded by WP_075888606.1.
- H2O + Maltoheptaose → D-Glucose + Maltohexaose in the cytosol. Maltodextrin glucosidase (maltoheptaose) (EC 3.2.1.20), encoded by WP_075889390.1 or WP_078062448.1.
- H2O + Maltohexaose → D-Glucose + Maltopentaose in the cytosol. Maltodextrin glucosidase (maltohexaose) (EC 3.2.1.20), encoded by WP_075889390.1 or WP_078062448.1.
- H2O + Maltopentaose → D-Glucose + Maltotetraose in the cytosol. Maltodextrin glucosidase (maltopentaose) (EC 3.2.1.74), encoded by WP_075889390.1 or WP_078062448.1.
- H2O + Maltotetraose → D-Glucose + Maltotriose in the cytosol. Maltodextrin glucosidase (maltotetraose), encoded by WP_075888448.1 or WP_075889390.1 or WP_078062448.1.
- H2O + Maltotriose → D-Glucose + Maltose in the cytosol. Maltodextrin glucosidase (maltotriose) (EC 3.2.1.20), encoded by WP_075888448.1 or WP_075889390.1 or WP_078062448.1.
- Maltotetraose → Maltosyltrehalose in the cytosol. Maltooligosyltrehalose synthase (maltotetraose), no gene assigned.
- H2O + Maltosyltrehalose → Maltose + Trehalose in the cytosol. Maltooligosyltrehalose trehalohydrolase (maltosyltrehalose), encoded by WP_075889324.1.
- Maltopentaose → Maltotriosyltrehalose in the cytosol. Maltooligosyltrehalose synthase (maltopentaose), no gene assigned.
- H2O + Maltotriosyltrehalose → Maltotriose + Trehalose in the cytosol. Maltooligosyltrehalose trehalohydrolase (maltotriosyltrehalose), encoded by WP_075889324.1.
- Maltohexaose → Maltotetraosyltrehalose in the cytosol. Maltooligosyltrehalose synthase (maltohexaose), no gene assigned.
- H2O + Maltotetraosyltrehalose → Maltotetraose + Trehalose in the cytosol. Maltooligosyltrehalose trehalohydrolase (maltotetraosyltrehalose), encoded by WP_075889324.1.
- Maltoheptaose → Maltopentaosyltrehalose in the cytosol. Maltooligosyltrehalose synthase (maltoheptaose), no gene assigned.
- H2O + Maltopentaosyltrehalose → Maltopentaose + Trehalose in the cytosol. Maltooligosyltrehalose trehalohydrolase (maltopentaosyltrehalose), encoded by WP_075889324.1.
- ATP + D-Fructose 1-phosphate → ADP + D-Fructose 1,6-bisphosphate + H+ in the cytosol. Fructose-1-phosphate kinase (EC 2.7.1.56), encoded by WP_075891055.1.
- Beta D-Galactose → D-Galactose in the periplasm. Aldose-1-epimerase (EC 5.1.3.3), encoded by WP_078062178.1.
- H2O + Melibiose → D-Galactose + D-Glucose in the cytosol. A-galactosidase (melibiose) (EC 3.2.1.22), encoded by WP_075889390.1 or WP_075892862.1.
- ATP + D-Galactose ⇌ ADP + Alpha-D-Galactose 1-phosphate + H+ in the cytosol. Galactokinase (EC 2.7.1.6), encoded by WP_075889036.1 or WP_075893343.1.
- D-Glucuronate ⇌ D-Fructuronate in the cytosol. Glucuronate isomerase (D-glucuronate) (EC 5.3.1.12), no gene assigned.
- D-Mannonate + NAD+ ⇌ D-Fructuronate + H+ + NADH in the cytosol. Mannonate oxidoreductase (EC 1.1.1.57), encoded by WP_075891573.1.
- Myo-Inositol + NADP+ ⇌ H+ + NADPH + 2-Inosose in the cytosol. Ketoinositol reductase, encoded by WP_078062589.1.
- H2O + Lactose → D-Galactose + D-Glucose in the cytosol. B-galactosidase (EC 3.2.1.23), encoded by WP_013160163.1 or WP_078062304.1.
- H2O + 2(alpha-D-Mannosyl-6-phosphate)-D-glycerate → (R)-Glycerate + D-Mannose 6-phosphate in the cytosol. 2-O-alpha-mannosyl-6-phosphate-D-glycerate hydrolase (EC 3.2.1.170), encoded by WP_075891934.1.
- D-Mannose 1-phosphate ⇌ D-Mannose 6-phosphate in the cytosol. Phosphomannomutase (EC 5.4.2.8), encoded by WP_075889154.1 or WP_075890749.1 or WP_078062168.1.
- H+ + (S)-Methylmalonyl-CoA → CO2 + Propanoyl-CoA in the cytosol. Methylmalonyl-CoA decarboxylase (EC 4.1.1.9), no gene assigned.
- 2-Oxobutanoate + CoA + Ferredoxin (oxidized form 4:2) ⇌ CO2 + H+ + Propanoyl-CoA + Ferredoxin (reduced form 4:2) in the cytosol. Pyruvate synthase, no gene assigned.
- Phosphate + Propanoyl-CoA → CoA + Propanoyl phosphate in the cytosol. Phosphate acetyltransferase (EC 2.3.1.8), encoded by WP_078062182.1.
- ADP + Propanoyl phosphate ⇌ ATP + Propionate (n-C3:0) in the cytosol. Propionate kinase (EC 2.7.2.15), no gene assigned.
- D-Mannonate → 2-Dehydro-3-deoxy-D-gluconate + H2O in the cytosol. D-mannonate hydrolyase (EC 4.2.1.8), no gene assigned.
- 2-Oxobutanoate + CoA → Formate + Propanoyl-CoA in the cytosol. 2-Oxobutanoate formate lyase (EC 2.3.1.54), encoded by WP_075888748.1 or (WP_075888748.1 and WP_075888750.1).
- ATP + D-Tagatose 6-phosphate → ADP + H+ + D-Tagatose 1,6-biphosphate in the cytosol. Phosphofructokinase (EC 2.7.1.56), encoded by WP_075889085.1 or WP_075891055.1 or WP_075891323.1.
- 2-Phosphoglycolate + H2O → Glycolate + Phosphate in the cytosol. Phosphoglycolate phosphatase (EC 3.1.3.18), encoded by WP_075889673.1 or WP_078062213.1.
- H2O + Sucrose → D-Fructose + D-Glucose in the cytosol. Sucrose hydrolyzing enzyme (EC 3.2.1.48), encoded by WP_075891899.1 or WP_078062448.1.
- UDPglucose ⇌ UDPgalactose in the cytosol. UDPglucose 4-epimerase (EC 5.1.3.2), encoded by WP_013160161.1 or WP_075888936.1 or WP_075890449.1.
- D-Xylose ⇌ D-Xylulose in the cytosol. Xylose isomerase (EC 5.3.1.5), encoded by WP_075893116.1.
- ATP + D-Xylulose → ADP + H+ + D-Xylulose 5-phosphate in the cytosol. Xylulokinase (EC 2.7.1.17), encoded by WP_075891598.1.
- Glycerol 3-phosphate + H2O → Glycerol + Phosphate in the cytosol. Glycerol-3-phosphatase (EC 3.1.3.21), encoded by WP_078062587.1 or WP_078062601.1.
- Glycerol + NAD+ → Dihydroxyacetone + H+ + NADH in the cytosol. Glycerol dehydrogenase (EC 1.1.1.6), no gene assigned.
- ATP + Glycerol → ADP + Glycerol 3-phosphate + H+ in the cytosol. Glycerol kinase (EC 2.7.1.30), encoded by WP_075890930.1.
- H2O + Alpha-D-Ribose 5-phosphate → Phosphate + D-Ribose in the cytosol. Ribose 5-phosphate phosphatase, encoded by WP_078062587.1 or WP_078062601.1.
- ATP + D-Ribose → ADP + H+ + Alpha-D-Ribose 5-phosphate in the cytosol. Ribokinase (EC 2.7.1.15), encoded by WP_075890433.1.

Genes: WP_075892962.1, WP_075892525.1, WP_075888606.1, WP_075889358.1, WP_075891600.1, WP_075888402.1, WP_075891265.1, WP_075891606.1, WP_075890411.1, WP_075889158.1, WP_075890417.1, WP_075890706.1, WP_078062587.1, WP_078062601.1, WP_075891899.1, WP_075891055.1, WP_075890624.1, WP_075889036.1, WP_075893343.1, WP_078062178.1, WP_075889390.1, WP_075892862.1, WP_075890930.1, WP_075892134.1, WP_075888998.1, WP_078062589.1, WP_013160163.1, WP_078062304.1, WP_075889172.1, WP_075891297.1, WP_078062295.1, WP_078062402.1, WP_075891573.1, WP_075891934.1, WP_075888448.1, WP_078062448.1, WP_075889324.1, WP_078062141.1, WP_075888748.1, WP_075888750.1, WP_075889085.1, WP_075891323.1, WP_075889673.1, WP_078062213.1, WP_075889654.1, WP_075890749.1, WP_075892060.1, WP_075889154.1, WP_078062168.1, WP_078062182.1, WP_075890433.1, WP_078062426.1, WP_013160161.1, WP_075888936.1, WP_075890449.1, WP_075893116.1, WP_075891598.1

Subsystem: Alternate Carbon Metabolism